A KEGG organism pathway
Organism: Lutra lutra (Eurasian river otter) (Eukaryotes > Animals > Mammals > Carnivora)
Derived from the reference map by orthology, which does not show that the pathway is active here.

[Interactions and regulation (reference wiring, genes placed by orthology)]
* PDGFRA activates PIK3CD group (PIK3CD, PIK3CA, PIK3CB, PIK3R2, PIK3R3, PIK3R1) and GRB2.
* GRB2 activates SOS2/SOS1.
* SOS2/SOS1 activates HRAS/KRAS/NRAS.
* HRAS/KRAS/NRAS activates RAF1.
* RAF1 activates MAP2K1/MAP2K2 by phosphorylation.
* MAP2K1/MAP2K2 activates MAPK1/MAPK3 by phosphorylation.
* MAPK1/MAPK3 activates ELK1 and SP1.
* PIK3CD group activates Phosphatidylinositol-3,4,5-trisphosphate.
* Phosphatidylinositol-3,4,5-trisphosphate activates AKT3/AKT2/AKT1.
* AKT3/AKT2/AKT1 activates IKBKG/CHUK/IKBKB by phosphorylation.
* AKT3/AKT2/AKT1 inhibits the complex of TSC2 + TSC1.
* The complex of TSC2 + TSC1 inhibits RHEB.
* RHEB activates MTOR.
* MTOR inhibits EIF4EBP1 by phosphorylation.
* MTOR activates RPS6KB2/RPS6KB1 by phosphorylation.
* IKBKG/CHUK/IKBKB indirectly activates NFKB1/RELA.
* EGFR activates GRB2.
* EGFR indirectly activates PIK3CD group.
* TNF activates TNFRSF1A.
* TNFRSF1A activates the complex of RIPK1 + TRADD + TRAF5 + TRAF2.
* The complex of RIPK1 + TRADD + TRAF5 + TRAF2 activates CHUK/IKBKB/IKBKG.
* CHUK/IKBKB/IKBKG phosphorylates NFKBIA.
* NFKBIA dissociates from NFKB1/RELA.
* NFKB1/RELA induces expression of 125088018 [CCL2], CCL5, CXCL8 and IL6.
* The complex of 125094948 [ITGAV]/125095857 [ITGAV] + ITGB3 activates SRC.
* SRC activates RAC1 group (RAC1, RAC2, RAC3, 125101158 [RAC1]).
* RAC1 group inhibits RHOA.
* CGAS activates Cyclic GMP-AMP.
* Cyclic GMP-AMP activates STING1.
* STING1 activates TBK1.
* TBK1 activates IRF3 by phosphorylation.
* IRF3 induces expression of 125082970 [IFNA] group (125082970 [IFNA], 125083068 [IFNA], 125083069 [IFNA], 125083072 [IFNA], 125083073 [IFNA], 125083074 [IFNA], 125083075 [IFNA], 125083077 [IFNA], 125083078 [IFNA], 125083082 [IFNA], 125083083 [IFNA], 125083084 [IFNA], 125083482 [IFNA], 125083790 [IFNA], 125084017 [IFNA], 125084018 [IFNA]) and IFNB1.
* IL1B activates IL1R1.
* IL1R1 indirectly activates CHUK/IKBKB/IKBKG.
* GNB1 group (GNB1, GNB2, GNB3, GNB4, GNB5, GNG2, GNG3, GNG4, GNG5, GNG7, GNG8, GNG10, GNG11, GNG14, GNG12, GNG13, GNGT1, GNGT2, 125091792 [GNG5], 125102919 [GNG5], 125108892 [GNG5], 125100232 [GNG12], 125102718 [GNG12]) activates PIK3CD group.
* AKT3/AKT2/AKT1 activates CHUK/IKBKB/IKBKG by phosphorylation.
* GNA11/125083151 [GNAQ] activates PLCB2 group (PLCB2, PLCB1, PLCB4, PLCB3).
* PLCB2 group activates D-myo-Inositol 1,4,5-trisphosphate and Diacylglycerol.
* D-myo-Inositol 1,4,5-trisphosphate activates ITPR1/ITPR2/ITPR3.
* Calcium cation activates CALM3 group (CALM3, CALML6, CALML4, CALM1, CALM2, 125092830 [CALM], 125097532 [CALM], 125099896 [CALM], 125107709 [CALM]).
* CALM3 group binds PPP3CB group (PPP3CB, PPP3CC, PPP3CA, PPP3R2).
* PPP3CB group activates NFATC2/NFATC3/NFATC4 by dephosphorylation.
* NFATC2/NFATC3/NFATC4 induces expression of CXCL8 and PTGS2.
* PTGS2 indirectly activates Prostaglandin E2.
* Prostaglandin E2 activates PTGER1 group (PTGER1, PTGER2, PTGER3, PTGER4).
* PTGER1 group activates 125108177 [GNAS]/125108178 [GNAS], GNAI2 group (GNAI2, GNAI1, GNAI3, 125089264 [GNAO]) and GNB1 group.
* PIK3CD group indirectly activates AKT3/AKT2/AKT1.
* AKT3/AKT2/AKT1 inhibits GSK3B.
* GSK3B inhibits CTNNB1.
* CTNNB1 induces expression of CCND1 and MYC.
* GNAI2 group inhibits ADCY1 group (ADCY1, ADCY2, ADCY3, ADCY4, ADCY5, ADCY6, ADCY7, ADCY8, ADCY9).
* ADCY1 group indirectly activates PRKACA/PRKACB.
* PRKACA/PRKACB indirectly activates CTNNB1.
* 125108177 [GNAS]/125108178 [GNAS] activates ADCY1 group.
* GNA12/GNA13 activates ARHGEF1 group (ARHGEF1, ARHGEF11, ARHGEF12, AKAP13).
* ARHGEF1 group activates RHOA.
* RHOA activates ROCK1/ROCK2.
* ROCK1/ROCK2 activates CTNNB1.
* IL6 activates IL6R.
* IL6R activates JAK1.
* JAK1 activates STAT3.
* STAT3 induces expression of CCND1, PTGS2 and VEGFA.
* GNB1 group activates PLCB2 group.
* GNB1 group indirectly activates RHOA.
* RHOA indirectly activates MAP2K6.
* MAP2K6 activates MAPK14 group (MAPK14, MAPK13, MAPK12, MAPK11, 125096321 [P38]).
* MAPK14 group indirectly activates CREB1 group (CREB1, ATF2, ATF4, CREB3L1, CREB3L2, CREB3, CREB3L4, CREB3L3, CREB5, ATF6B).
* CXCL12 activates CXCR4.
* CXCR4 activates GNB1 group.
* PRKACA/PRKACB activates CREB1 group.
* Calcium cation activates PRKCA/PRKCB/PRKCG.
* PRKCA/PRKCB/PRKCG indirectly activates PTK2B.
* PTK2B activates the complex of PTK2 + CRKL/CRK + BCAR1 + PXN.
* IL10RA/IL10RB activates JAK1.
* The complex of TAP1/TAP2 + TAPBP binds the complex of PDIA3 + CALR.
* The complex of PDIA3 + CALR binds 125099812 [MHC1] group (125099812 [MHC1], 125101548 [MHC1], 125101549 [MHC1], 125101800 [MHC1], 125101803 [MHC1], 125101804 [MHC1], 125101807 [MHC1], 125101827 [MHC1], 125102525 [MHC1]).
* 125099812 [MHC1] group binds B2M.
* CDKN2A inhibits MDM2.
* MDM2 inhibits TP53.
* TP53 induces expression of CDKN1A.
* CDKN1A inhibits the complex of CDK4/CDK6 + CCND1.
* The complex of CDK4/CDK6 + CCND1 phosphorylates RB1.
* RB1 dissociates from E2F1/E2F2/E2F3.
* CCL5 activates CCR3/125081261 [CCR1]/125081230 [CCR5].
* CDKN2A inhibits the complex of CDK4/CDK6 + CCND1.
* TNFRSF1A binds TRADD.
* TRADD activates FADD.
* FADD activates CASP8.
* CASP8 activates BID and CASP3.
* BID activates BAX/125086017 [BAX] and BAK1.
* BAK1 activates 125080891 [CYC]/125082666 [CYC]/125109865 [CYC].
* 125080891 [CYC]/125082666 [CYC]/125109865 [CYC] activates CASP9.
* CASP9 activates CASP3.
* BAX/125086017 [BAX] activates 125080891 [CYC]/125082666 [CYC]/125109865 [CYC].
* FASLG activates FAS.
* FAS activates FADD.

[Genes]
* PIK3CD (125096824): phosphatidylinositol 4,5-bisphosphate 3-kinase catalytic subunit delta isoform isoform X1 [K00922; EC 2.7.1.153]
* PIK3CA (125100627): phosphatidylinositol 4,5-bisphosphate 3-kinase catalytic subunit alpha isoform [K00922; EC 2.7.1.153]
* PIK3CB (125103868): phosphatidylinositol 4,5-bisphosphate 3-kinase catalytic subunit beta isoform [K00922; EC 2.7.1.153]
* CDK4 (125106397): cyclin-dependent kinase 4 isoform X1 [K02089; EC 2.7.11.22]
* CDK6 (125080451): LOW QUALITY PROTEIN: cyclin-dependent kinase 6-like [K02091; EC 2.7.11.22]
* CTNNB1 (125106092): catenin beta 1 [K02105]
* 125086017: apoptosis regulator BAX-like [K02159]
* BAX (125089829): apoptosis regulator BAX [K02159]
* CALM3 (125089454): calmodulin-1 [K02183]
* 125092830: calmodulin-1 [K02183]
* CALML6 (125097034): calmodulin-like protein 6 [K02183]
* 125097532: calmodulin-1-like [K02183]
* 125099896: calmodulin-1-like [K02183]
* CALML4 (125104272): calmodulin-like protein 4 isoform X1 [K02183]
* CALM1 (125104293): calmodulin-1 [K02183]
* 125107709: calmodulin-like protein 3 [K02183]
* CALM2 (125109105): calmodulin-1 [K02183]
* CASP3 (125091274): caspase-3 [K02187; EC 3.4.22.56]
* FADD (125079328): FAS-associated death domain protein [K02373]
* NFKB1 (125093224): nuclear factor NF-kappa-B p105 subunit isoform X1 [K02580]
* PIK3R2 (125082268): phosphatidylinositol 3-kinase regulatory subunit beta [K02649]
* PIK3R3 (125097558): phosphatidylinositol 3-kinase regulatory subunit gamma [K02649]
* PIK3R1 (125099801): phosphatidylinositol 3-kinase regulatory subunit alpha isoform X1 [K02649]
* PRKCA (125087644): protein kinase C alpha type isoform X1 [K02677; EC 2.7.11.13]
* HRAS (125078621): GTPase HRas isoform X1 [K02833]
* RIPK1 (125103136): receptor-interacting serine/threonine-protein kinase 1-like [K02861; EC 2.7.11.1]
* GSK3B (125097853): glycogen synthase kinase-3 beta isoform X1 [K03083; EC 2.7.11.26]
* SOS2 (125104149): son of sevenless [K03099]
* SOS1 (125109653): son of sevenless [K03099]
* TNF (125103142): tumor necrosis factor isoform X1 [K03156]
* TNFRSF1A (125107758): tumor necrosis factor receptor superfamily member 1A-like isoform X1 [K03158]
* TRADD (125088780): tumor necrosis factor receptor type 1-associated DEATH domain protein [K03171]
* TRAF2 (125083298): TNF receptor-associated factor 2 isoform X1 [K03173; EC 2.3.2.27]
* 125081261: C-C chemokine receptor type 1-like [K04176]
* CCR3 (125081249): C-C chemokine receptor type 3 [K04178]
* 125081230: C-C chemokine receptor type 5 isoform X1 [K04180]
* CXCR4 (125096040): C-X-C chemokine receptor type 4 [K04189]
* PTGER1 (125083484): prostaglandin E receptor 1 [K04258]
* PTGER2 (125105352): prostaglandin E receptor 2 [K04259]
* PTGER3 (125098215): prostaglandin E receptor 3 [K04260]
* PTGER4 (125099935): prostaglandin E receptor 4 [K04261]
* PRKACA (125083608): cAMP-dependent protein kinase catalytic subunit alpha isoform X1 [K04345; EC 2.7.11.11]
* PRKACB (125097539): cAMP-dependent protein kinase catalytic subunit beta isoform X1 [K04345; EC 2.7.11.11]
* GNA12 (125090604): guanine nucleotide-binding protein subunit alpha-12 [K04346]
* GNG14 (125084299): putative guanine nucleotide-binding protein G(I)/G(S)/G(O) subunit gamma-14 [K04347]
* GNG12 (125098222): guanine nucleotide-binding protein G(I)/G(S)/G(O) subunit gamma-12-like [K04347]
* 125100232: guanine nucleotide-binding protein G(I)/G(S)/G(O) subunit gamma-12 [K04347]
* 125102718: guanine nucleotide-binding protein G(I)/G(S)/G(O) subunit gamma-12-like [K04347]
* PPP3CB (125084662): LOW QUALITY PROTEIN: serine/threonine-protein phosphatase 2B catalytic subunit beta isoform-like [K04348; EC 3.1.3.16]
* PPP3CC (125092859): serine/threonine-protein phosphatase 2B catalytic subunit gamma isoform isoform X1 [K04348; EC 3.1.3.16]
* PPP3CA (125093220): serine/threonine-protein phosphatase 2B catalytic subunit alpha isoform isoform X1 [K04348; EC 3.1.3.16]
* EGFR (125080419): epidermal growth factor receptor [K04361; EC 2.7.10.1]
* PDGFRA (125093724): platelet-derived growth factor receptor alpha [K04363; EC 2.7.10.1]
* GRB2 (125087106): growth factor receptor-bound protein 2 [K04364]
* RAF1 (125108469): RAF proto-oncogene serine/threonine-protein kinase isoform X1 [K04366; EC 2.7.11.1]
* MAP2K1 (125105594): dual specificity mitogen-activated protein kinase kinase 1 isoform X1 [K04368; EC 2.7.12.2]
* MAP2K2 (125086704): dual specificity mitogen-activated protein kinase kinase 2 [K04369; EC 2.7.12.2]
* MAPK1 (125081690): mitogen-activated protein kinase 1 [K04371; EC 2.7.11.24]
* MAPK3 (125090203): mitogen-activated protein kinase 3 [K04371; EC 2.7.11.24]
* ATF4 (125106338): cyclic AMP-dependent transcription factor ATF-4 [K04374]
* ELK1 (125091401): ETS domain-containing protein Elk-1 [K04375]
* MYC (125098611): myc proto-oncogene protein [K04377]
* IL1R1 (125108912): interleukin-1 receptor type 1-like isoform X1 [K04386]
* FASLG (125086282): tumor necrosis factor ligand superfamily member 6 [K04389]
* FAS (125084890): tumor necrosis factor receptor superfamily member 6-like [K04390]
* RAC1 (125090900): ras-related C3 botulinum toxin substrate 1 [K04392]
* 125101158: ras-related C3 botulinum toxin substrate 1-like [K04392]
* CASP8 (125094998): caspase-8-like isoform X1 [K04398; EC 3.4.22.61]
* CASP9 (125098709): caspase-9-like isoform X1 [K04399; EC 3.4.22.62]
* MAP2K6 (125087142): dual specificity mitogen-activated protein kinase kinase 6 isoform X1 [K04433; EC 2.7.12.2]
* CRKL (125082002): C-crk adapter molecule crk [K04438]
* CRK (125087250): C-crk adapter molecule crk [K04438]
* 125096321: mitogen-activated protein kinase 13-like [K04441; EC 2.7.11.24]
* MAPK14 (125101777): mitogen-activated protein kinase 14 isoform X1 [K04441; EC 2.7.11.24]
* MAPK13 (125103018): mitogen-activated protein kinase 13 [K04441; EC 2.7.11.24]
* MAPK12 (125106184): mitogen-activated protein kinase 12 isoform X1 [K04441; EC 2.7.11.24]
* MAPK11 (125106185): mitogen-activated protein kinase 11 isoform X1 [K04441; EC 2.7.11.24]
* ATF2 (125095761): cyclic AMP-dependent transcription factor ATF-2 isoform X1 [K04450]
* TP53 (125087037): cellular tumor antigen p53 isoform X1 [K04451]
* AKT3 (125086439): RAC-gamma serine/threonine-protein kinase isoform X1 [K04456; EC 2.7.11.1]
* AKT2 (125089561): RAC-beta serine/threonine-protein kinase isoform X1 [K04456; EC 2.7.11.1]
* AKT1 (125104283): RAC-alpha serine/threonine-protein kinase [K04456; EC 2.7.11.1]
* CHUK (125084339): LOW QUALITY PROTEIN: inhibitor of nuclear factor kappa-B kinase subunit alpha-like [K04467; EC 2.7.11.10]
* CCND1 (125078419): G1/S-specific cyclin-D1 [K04503]
* RHOA (125080203): transforming protein RhoA [K04513]
* ROCK1 (125081945): rho-associated protein kinase 1 isoform X1 [K04514; EC 2.7.11.39]
* IL1B (125109148): interleukin-1 beta [K04519]
* 125089264: guanine nucleotide-binding protein G(o) subunit alpha [K04534]
* GNB1 (125097029): guanine nucleotide-binding protein G(I)/G(S)/G(T) subunit beta-1 [K04536]
* GNB2 (125090700): guanine nucleotide-binding protein G(I)/G(S)/G(T) subunit beta-2 [K04537]
* GNB4 (125100670): guanine nucleotide-binding protein subunit beta-4 [K04538]
* GNB5 (125104139): guanine nucleotide-binding protein subunit beta-5 isoform X1 [K04539]
* GNG3 (125078812): guanine nucleotide-binding protein G(I)/G(S)/G(O) subunit gamma-3 [K04540]
* GNG4 (125084842): guanine nucleotide-binding protein G(I)/G(S)/G(O) subunit gamma-4 [K04541]
* 125091792: guanine nucleotide-binding protein G(I)/G(S)/G(O) subunit gamma-5 [K04542]
* GNG5 (125096974): guanine nucleotide-binding protein G(I)/G(S)/G(O) subunit gamma-5 [K04542]
* 125102919: guanine nucleotide-binding protein G(I)/G(S)/G(O) subunit gamma-5 [K04542]
* 125108892: guanine nucleotide-binding protein G(I)/G(S)/G(O) subunit gamma-5 [K04542]
* GNG7 (125087151): guanine nucleotide-binding protein G(I)/G(S)/G(O) subunit gamma-7 [K04543]
* GNG8 (125090017): guanine nucleotide-binding protein G(I)/G(S)/G(O) subunit gamma-8 [K04544]
* GNG10 (125083123): guanine nucleotide-binding protein G(I)/G(S)/G(O) subunit gamma-10 [K04545]
* GNG11 (125081153): guanine nucleotide-binding protein G(I)/G(S)/G(O) subunit gamma-11 [K04546]
* GNG13 (125090746): guanine nucleotide-binding protein G(I)/G(S)/G(O) subunit gamma-13 [K04547]
* GNGT1 (125081152): guanine nucleotide-binding protein G(T) subunit gamma-T1 [K04548]
* GNGT2 (125086931): guanine nucleotide-binding protein G(I)/G(S)/G(O) subunit gamma-T2 [K04549]
* GNAI2 (125079775): guanine nucleotide-binding protein G(i) subunit alpha-2 [K04630]
* GNAI1 (125081463): guanine nucleotide-binding protein G(i) subunit alpha-1 [K04630]
* GNAI3 (125097631): guanine nucleotide-binding protein G(i) subunit alpha-3 [K04630]
* 125108177: LOW QUALITY PROTEIN: guanine nucleotide-binding protein G(s) subunit alpha isoforms XLas-like [K04632]
* 125108178: neuroendocrine secretory protein 55 [K04632]
* 125083151: guanine nucleotide-binding protein G(q) subunit alpha [K04634]
* GNA11 (125087086): guanine nucleotide-binding protein subunit alpha-11 [K04635]
* GNA13 (125087041): guanine nucleotide-binding protein subunit alpha-13 [K04639]
* SP1 (125106436): transcription factor Sp1 [K04684]
* RPS6KB2 (125079637): ribosomal protein S6 kinase beta-2 isoform X1 [K04688; EC 2.7.11.1]
* RPS6KB1 (125088191): ribosomal protein S6 kinase beta-1 isoform X1 [K04688; EC 2.7.11.1]
* STAT3 (125086956): signal transducer and activator of transcription 3 isoform X1 [K04692]
* BID (125106056): BH3 interacting domain death agonist [K04726]
* NFKBIA (125105211): NF-kappa-B inhibitor alpha [K04734]
* RELA (125078405): transcription factor p65 isoform X1 [K04735]
* ITPR1 (125109360): inositol 1,4,5-trisphosphate receptor type 1 isoform X1 [K04958]
* ITPR2 (125107116): inositol 1,4,5-triphosphate receptor type 2 [K04959]
* ITPR3 (125103123): inositol 1,4,5-trisphosphate receptor type 3 isoform X1 [K04960]
* CXCR2 (125096351): C-X-C chemokine receptor type 2 [K05050]
* IL6R (125086464): interleukin-6 receptor subunit alpha-like isoform X1 [K05055]
* IL10RA (125078383): interleukin-10 receptor subunit alpha-like isoform X1 [K05134]
* IL10RB (125095024): interleukin-10 receptor subunit beta-like isoform X1 [K05135]
* IL6 (125081177): interleukin 6 [K05405]
* 125087954: regakine-1-like [K05408]
* 125087955: C-C motif chemokine 3 [K05408]
* 125087956: C-C motif chemokine 3-like [K05408]
* TBK1 (125106807): serine/threonine-protein kinase TBK1 [K05410; EC 2.7.11.10]
* IRF3 (125088511): interferon regulatory factor 3-like isoform X1 [K05411]
* 125082970: interferon alpha [K05414]
* 125083068: interferon alpha [K05414]
* 125083069: interferon alpha [K05414]
* 125083072: interferon alpha [K05414]
* 125083073: interferon alpha [K05414]
* 125083074: interferon alpha [K05414]
* 125083075: interferon alpha [K05414]
* 125083077: interferon alpha [K05414]
* 125083078: interferon alpha [K05414]
* 125083082: interferon alpha [K05414]
* 125083083: interferon alpha [K05414]
* 125083084: interferon alpha [K05414]
* 125083482: interferon alpha [K05414]
* 125083790: interferon alpha [K05414]
* 125084017: interferon alpha [K05414]
* 125084018: interferon alpha [K05414]
* IFNB1 (125083789): interferon beta [K05415]
* VEGFA (125101605): uncharacterized protein LOC125101605 [K05448]
* CX3CL1 (125089709): C-X3-C motif chemokine 1 [K05508]
* TAP1 (125103272): antigen peptide transporter 1-like [K05653; EC 7.4.2.14]
* TAP2 (125103273): antigen peptide transporter 2-like isoform X1 [K05654; EC 7.4.2.14]
* SRC (125108930): proto-oncogene tyrosine-protein kinase Src isoform X1 [K05704; EC 2.7.10.2]
* PTK2 (125097541): focal adhesion kinase 1 isoform X1 [K05725; EC 2.7.10.2]
* BCAR1 (125089499): breast cancer anti-estrogen resistance 1 [K05726]
* PXN (125081963): paxillin [K05760]
* PLCB2 (125105190): 1-phosphatidylinositol 4,5-bisphosphate phosphodiesterase beta-2 isoform X1 [K05858; EC 3.1.4.11]
* PLCB1 (125108695): LOW QUALITY PROTEIN: 1-phosphatidylinositol 4,5-bisphosphate phosphodiesterase beta-1-like [K05858; EC 3.1.4.11]
* PLCB4 (125108926): 1-phosphatidylinositol 4,5-bisphosphate phosphodiesterase beta-4 isoform X1 [K05858; EC 3.1.4.11]
* PLCB3 (125110237): 1-phosphatidylinositol 4,5-bisphosphate phosphodiesterase beta-3 [K05858; EC 3.1.4.11]
* CREB1 (125095039): cyclic AMP-responsive element-binding protein 1 isoform X1 [K05870]
* PTK2B (125092973): protein-tyrosine kinase 2-beta isoform X1 [K05871; EC 2.7.10.2]
* PPP3R2 (125083501): calcineurin subunit B type 2 [K06268]
* 125094948: LOW QUALITY PROTEIN: integrin alpha-V-like [K06487]
* 125095857: integrin alpha-V [K06487]
* ITGB3 (125087241): integrin beta-3 [K06493]
* RB1 (125096420): retinoblastoma-associated protein [K06618]
* E2F3 (125102168): transcription factor E2F3 isoform X1 [K06620]
* CDKN2A (125083919): cyclin-dependent kinase inhibitor 2A [K06621]
* CDKN1A (125102743): cyclin-dependent kinase inhibitor 1A [K06625]
* MDM2 (125107551): E3 ubiquitin-protein ligase Mdm2 isoform X1 [K06643; EC 2.3.2.27]
* 125099812: H-2 class I histocompatibility antigen, Q10 alpha chain-like [K06751]
* 125101548: uncharacterized protein LOC125101548 [K06751]
* 125101549: class I histocompatibility antigen, Gogo-OKO alpha chain-like [K06751]
* 125101800: HLA class I histocompatibility antigen, alpha chain G-like isoform X1 [K06751]
* 125101803: DLA class I histocompatibility antigen, A9/A9 alpha chain-like isoform X1 [K06751]
* 125101804: DLA class I histocompatibility antigen, A9/A9 alpha chain-like [K06751]
* 125101807: LOW QUALITY PROTEIN: DLA class I histocompatibility antigen, A9/A9 alpha chain-like [K06751]
* 125101827: DLA class I histocompatibility antigen, A9/A9 alpha chain-like [K06751]
* 125102525: LOW QUALITY PROTEIN: DLA class I histocompatibility antigen, A9/A9 alpha chain-like [K06751]
* MTOR (125097001): serine/threonine-protein kinase mTOR [K07203; EC 2.7.11.1]
* EIF4EBP1 (125092750): eukaryotic translation initiation factor 4E-binding protein 1 [K07205]
* TSC1 (125083259): hamartin isoform X1 [K07206]
* TSC2 (125090843): tuberin isoform X1 [K07207]
* RHEB (125080476): GTP-binding protein Rheb [K07208]
* IKBKB (125094028): inhibitor of nuclear factor kappa-B kinase subunit beta [K07209; EC 2.7.11.10]
* IKBKG (125091312): inhibitor of nuclear factor kappa-B kinase subunit gamma [K07210]
* ARHGEF12 (125078375): rho guanine nucleotide exchange factor 12 isoform X1 [K07532]
* GNB3 (125106051): guanine nucleotide-binding protein G(I)/G(S)/G(T) subunit beta-3 [K07825]
* GNG2 (125104715): guanine nucleotide-binding protein G(I)/G(S)/G(O) subunit gamma-2 isoform X1 [K07826]
* KRAS (125106241): GTPase KRas isoform X1 [K07827]
* NRAS (125098043): GTPase NRas [K07828]
* RAC2 (125107249): Ras-related C3 botulinum toxin substrate 2 [K07860]
* RAC3 (125086620): Ras-related C3 botulinum toxin substrate 3 [K07861]
* ADCY1 (125081029): adenylate cyclase type 1 isoform X1 [K08041; EC 4.6.1.1]
* ADCY2 (125099871): adenylate cyclase type 2 [K08042; EC 4.6.1.1]
* ADCY3 (125108687): adenylate cyclase type 3 isoform X1 [K08043; EC 4.6.1.1]
* ADCY4 (125104720): adenylate cyclase type 4 isoform X1 [K08044; EC 4.6.1.1]
* ADCY5 (125103305): adenylate cyclase type 5 [K08045; EC 4.6.1.1]
* ADCY6 (125106490): adenylate cyclase type 6 [K08046; EC 4.6.1.1]
* ADCY7 (125088705): adenylate cyclase type 7 isoform X1 [K08047; EC 4.6.1.1]
* ADCY8 (125098951): adenylate cyclase type 8 isoform X1 [K08048; EC 4.6.1.1]
* ADCY9 (125091072): adenylate cyclase type 9 [K08049; EC 4.6.1.1]
* B2M (125104891): beta-2-microglobulin-like [K08055]
* PDIA3 (125103878): protein disulfide-isomerase A3 [K08056; EC 5.3.4.1]
* CALR (125083988): calreticulin [K08057]
* TAPBP (125102663): TAP binding protein (tapasin) [K08058]
* 125080891: cytochrome c [K08738]
* 125082666: cytochrome c [K08738]
* 125109865: cytochrome c [K08738]
* CREB5 (125080867): cyclic AMP-responsive element-binding protein 5 isoform X1 [K09047]
* CREB3L1 (125079521): cyclic AMP-responsive element-binding protein 3-like protein 1 isoform X1 [K09048]
* CREB3L2 (125080714): cyclic AMP-responsive element-binding protein 3-like protein 2 [K09048]
* CREB3 (125083953): cyclic AMP-responsive element-binding protein 3-like [K09048]
* CREB3L4 (125085653): cyclic AMP-responsive element-binding protein 3-like protein 4 [K09048]
* CREB3L3 (125086626): cyclic AMP-responsive element-binding protein 3-like protein 3 isoform X1 [K09048]
* ATF6B (125101524): cyclic AMP-dependent transcription factor ATF-6 beta isoform X1 [K09049]
* E2F2 (125097872): transcription factor E2F2 isoform X1 [K09389]
* TRAF5 (125085695): TNF receptor-associated factor 5 [K09849]
* CXCL8 (125094403): interleukin-8 [K10030]
* CXCL12 (125084462): stromal cell-derived factor 1 isoform X1 [K10031]
* JAK1 (125097987): tyrosine-protein kinase JAK1 [K11217; EC 2.7.10.2]
* PTGS2 (125086360): prostaglandin G/H synthase 2 [K11987; EC 1.14.99.1]
* ARHGEF1 (125088803): rho guanine nucleotide exchange factor 1 isoform X1 [K12330]
* ARHGEF11 (125086102): LOW QUALITY PROTEIN: rho guanine nucleotide exchange factor 11-like [K12331]
* CCL5 (125087970): C-C motif chemokine 5 [K12499]
* STING1 (125099664): stimulator of interferon genes protein-like [K12654]
* 125087957: C-C motif chemokine 4 [K12964]
* BAK1 (125102734): bcl-2 homologous antagonist/killer [K14021]
* 125088018: C-C motif chemokine 2 [K14624]
* AKAP13 (125104038): A-kinase anchor protein 13-like isoform X1 [K16529]
* NFATC2 (125108646): LOW QUALITY PROTEIN: nuclear factor of activated T-cells, cytoplasmic 2-like [K17332]
* NFATC3 (125089105): nuclear factor of activated T-cells, cytoplasmic 3 isoform X1 [K17333]
* NFATC4 (125105271): nuclear factor of activated T-cells, cytoplasmic 4 isoform X1 [K17334]
* ROCK2 (125108362): rho-associated protein kinase 2 isoform X1 [K17388; EC 2.7.11.39]
* E2F1 (125109172): transcription factor E2F1 isoform X1 [K17454]
* CGAS (125103240): cyclic GMP-AMP synthase-like [K17834; EC 2.7.7.86]
* PRKCB (125090366): protein kinase C beta type [K19662; EC 2.7.11.13]
* PRKCG (125089171): protein kinase C gamma type [K19663; EC 2.7.11.13]
* TAPBPL (125107760): tapasin-related protein [K28445]

Name of this pathway: Human cytomegalovirus infection - Lutra lutra (Eurasian river otter)
KEGG pathway llv05163
Class: Human Diseases > Infectious disease: viral

Human cytomegalovirus (HCMV) is an enveloped, double-stranded DNA virus that is a member of beta-herpesvirus family. HCMV is best known for causing significant morbidity and mortality in immunocompromised populations. As with other herpesviruses, HCMV gB and gH/gL envelope glycoproteins are essential for virus entry. HCMV gB could activate the PDGFRA, and induce activation of the oncogenic PI3-K/AKT pathway. Though it is unlikely that HCMV by itself can act as an oncogenic factor, HCMV may have an oncomodulatory role, to catalyze an oncogenic process that has already been initiated. US28, one of the four HCMV-encoded vGPCRs (US27, US28, UL33 and UL78), also has a specific role in the oncomodulatory properties. In addition, HCMV has developed numerous mechanisms for manipulating the host immune system. The virally encoded US2, US3, US6 and US11 gene products all interfere with major histocompatibility complex (MHC) class I antigen presentation. HCMV encodes several immediate early (IE) antiapoptotic proteins (IE1, IE2, vMIA and vICA). These proteins might avoid immune clearance of infected tumor cells by cytotoxic lymphocytes and NK cells.
